Gut microbiome atlas model msp_0664: Sphingolipid metabolism
Organism: unclassified Ruminococcaceae (metagenomic species pangenome msp_0664)
5 reactions.
The model file names no subsystems; reactions are grouped by the subsystem or pathway that their identifiers have in BiGG, VMH, KEGG or MetaCyc, so a group may be only a fragment of its pathway.

1. beta-D-Galactosyl-1,4-beta-D-glucosylceramide galactohydrolase (rxn02409), EC 3.2.1.23
   H2O + LacCer => beta D-Galactose + Glucocerebroside  (cytosol)

2. D-Glucosyl-N-acylsphingosine glucohydrolase (rxn01089), EC 3.2.1.45
   H2O + Glucocerebroside => D-Glucose + Ceramide  (cytosol)

3. Acylneuraminyl hydrolase (rxn02821), EC 3.2.1.18
   H2O + GM4 => Neu5Ac + Cerebroside  (cytosol)

4. beta-D-Galactosyl-1,4-beta-D-glucosylceramide galactohydrolase (rxn11567), EC 3.2.1.23
   H2O + LacCer => Galactose + Glucocerebroside  (cytosol)

5. Digalactosylceramide galactohydrolase (rxn11587), EC 3.2.1.22
   H2O + Digalactosylceramide => Galactose + Cerebroside  (cytosol)